# O-Antigen nucleotide sugar biosynthesis - Thiosulfatimonas sediminis
KEGG pathway tse00541
Organism: Thiosulfatimonas sediminis (Prokaryotes > Bacteria > other Gammaproteobacteria > Thiosulfatimonas)
Derived from the reference map by orthology, which does not show that the pathway is active here.
Class: Metabolism > Glycan biosynthesis and metabolism

CMP-KDO biosynthesis, ribulose-5P => CMP-KDO (module M00063, complete in this genome):
(1) D-Ribulose 5-phosphate <=> D-Arabinose 5-phosphate. D-Arabinose 5-phosphate <=> D-Ribulose 5-phosphate (R01530, EC 5.3.1.13). Catalysed by arabinose-5-phosphate isomerase: kpsF (THMIRHAS_04470).
(2) D-Arabinose 5-phosphate => 3-Deoxy-D-manno-octulosonate 8-phosphate. 3-Deoxy-D-manno-octulosonate 8-phosphate + Orthophosphate <=> Phosphoenolpyruvate + D-Arabinose 5-phosphate + H2O (R03254, EC 2.5.1.55). Catalysed by 2-dehydro-3-deoxyphosphooctonate aldolase (KDO 8-P synthase): kdsA (THMIRHAS_12930).
(3) 3-Deoxy-D-manno-octulosonate 8-phosphate => 3-Deoxy-D-manno-octulosonate. 3-Deoxy-D-manno-octulosonate 8-phosphate + H2O <=> 3-Deoxy-D-manno-octulosonate + Orthophosphate (R03350, EC 3.1.3.45). Catalysed by 3-deoxy-D-manno-octulosonate 8-phosphate phosphatase (KDO 8-P phosphatase): THMIRHAS_06700.
(4) 3-Deoxy-D-manno-octulosonate => CMP-3-deoxy-D-manno-octulosonate. CTP + 3-Deoxy-D-manno-octulosonate <=> Diphosphate + CMP-3-deoxy-D-manno-octulosonate (R03351, EC 2.7.7.38). Catalysed by 3-deoxy-manno-octulosonate cytidylyltransferase (CMP-KDO synthetase): kdsB (THMIRHAS_14790).

dTDP-L-Rha biosynthesis, Glc-1P => dTDP-L-Rha (module M00793, complete in this genome):
(1) D-Glucose 1-phosphate => dTDP-glucose. dTTP + D-Glucose 1-phosphate <=> Diphosphate + dTDP-glucose (R02328, EC 2.7.7.24). Catalysed by glucose-1-phosphate thymidylyltransferase: rfbA (THMIRHAS_15370).
(2) dTDP-glucose => dTDP-4-oxo-6-deoxy-D-glucose. dTDP-glucose <=> dTDP-4-oxo-6-deoxy-D-glucose + H2O (R06513, EC 4.2.1.46). Catalysed by dTDP-glucose 4,6-dehydratase: rfbB (THMIRHAS_15330).
(3) dTDP-4-oxo-6-deoxy-D-glucose <=> dTDP-4-dehydro-beta-L-rhamnose (R06514, EC 5.1.3.13). Catalysed by dTDP-4-dehydrorhamnose 3,5-epimerase: THMIRHAS_15360.
(4) dTDP-4-dehydro-beta-L-rhamnose => dTDP-L-rhamnose. dTDP-L-rhamnose + NADP+ <=> dTDP-4-dehydro-beta-L-rhamnose + NADPH + H+ (R02777, EC 1.1.1.133). Catalysed by dTDP-4-dehydrorhamnose reductase: THMIRHAS_15340.

UDP-QuiNAc biosynthesis, UDP-GlcNAc => UDP-QuiNAc (module M01009, complete in this genome):
(1) UDP-N-acetyl-alpha-D-glucosamine => UDP-2-acetamido-4-dehydro-2,6-dideoxyglucose. UDP-N-acetyl-alpha-D-glucosamine <=> UDP-2-acetamido-4-dehydro-2,6-dideoxyglucose + H2O (R10266, EC 4.2.1.135). Catalysed by UDP-N-acetylglucosamine 4,6-dehydratase: wbpM (THMIRHAS_06610).
(2) UDP-2-acetamido-4-dehydro-2,6-dideoxyglucose => UDP-2-acetamido-2,6-dideoxy-alpha-D-glucose. UDP-2-acetamido-4-dehydro-2,6-dideoxyglucose + NADPH + H+ <=> UDP-2-acetamido-2,6-dideoxy-alpha-D-glucose + NADP+ (R12556, EC 1.1.1.426). Catalysed by UDP-N-acetyl-alpha-D-quinovosamine dehydrogenase: THMIRHAS_06490. Alternatively: UDP-2-acetamido-4-dehydro-2,6-dideoxyglucose + NADH + H+ <=> UDP-2-acetamido-2,6-dideoxy-alpha-D-glucose + NAD+ (R12760, EC 1.1.1.426). Catalysed by UDP-N-acetyl-alpha-D-quinovosamine dehydrogenase: THMIRHAS_06490.

GDP-6-deoxy-Tal biosynthesis, GDP-Man => GDP-6-deoxy-Tal (module M01019, complete in this genome):
(1) GDP-mannose => GDP-4-dehydro-6-deoxy-D-mannose. GDP-mannose <=> GDP-4-dehydro-6-deoxy-D-mannose + H2O (R00888, EC 4.2.1.47). Catalysed by GDPmannose 4,6-dehydratase: gmd (THMIRHAS_04620).
(2) GDP-4-dehydro-6-deoxy-D-mannose => GDP-6-deoxy-D-talose. GDP-6-deoxy-D-talose + NAD+ <=> GDP-4-dehydro-6-deoxy-D-mannose + NADH + H+ (R03396, EC 1.1.1.135). Catalysed by GDP-6-deoxy-D-talose 4-dehydrogenase: rmd (THMIRHAS_04630). Alternatively: GDP-6-deoxy-D-talose + NADP+ <=> GDP-4-dehydro-6-deoxy-D-mannose + NADPH + H+ (R03398, EC 1.1.1.135). Catalysed by GDP-6-deoxy-D-talose 4-dehydrogenase: rmd.

ADP-LDmanHep biosynthesis, sedoheptulose-7P => ADP-LDmanHep (module M00064, partly present):
(1) Sedoheptulose 7-phosphate <=> D-glycero-beta-D-manno-Heptose 7-phosphate (R05645, EC 5.3.1.28). Catalysed by D-sedoheptulose 7-phosphate isomerase: gmhA1 (THMIRHAS_20010).
(2) D-glycero-beta-D-manno-Heptose 7-phosphate => D-glycero-beta-D-manno-Heptose 1,7-bisphosphate. ATP + D-glycero-beta-D-manno-Heptose 7-phosphate <=> ADP + D-glycero-beta-D-manno-Heptose 1,7-bisphosphate (R05646, EC 2.7.1.167). Catalysed by D-beta-D-heptose 7-phosphate kinase / D-beta-D-heptose 1-phosphate adenosyltransferase: hldE (THMIRHAS_20000).
(3) D-glycero-beta-D-manno-Heptose 1,7-bisphosphate => D-glycero-beta-D-manno-Heptose 1-phosphate. D-glycero-beta-D-manno-Heptose 1,7-bisphosphate + H2O <=> D-glycero-beta-D-manno-Heptose 1-phosphate + Orthophosphate (R05647, EC 3.1.3.82). Catalysed by D-glycero-D-manno-heptose 1,7-bisphosphate phosphatase: THMIRHAS_03530.
(4) D-glycero-beta-D-manno-Heptose 1-phosphate => ADP-D-glycero-beta-D-manno-heptose. ATP + D-glycero-beta-D-manno-Heptose 1-phosphate <=> Diphosphate + ADP-D-glycero-beta-D-manno-heptose (R05644, EC 2.7.7.70). Catalysed by D-beta-D-heptose 7-phosphate kinase / D-beta-D-heptose 1-phosphate adenosyltransferase: hldE.
(5) ADP-D-glycero-beta-D-manno-heptose => ADP-L-glycero-beta-D-manno-heptose. Reaction R05176. No gene is listed for this step.

GDP-DDmanHep biosynthesis, sedoheptulose-7P => GDP-DDmanHep (module M01028, partly present):
(1) Sedoheptulose 7-phosphate <=> D-glycero-alpha-D-manno-Heptose 7-phosphate (R09769, EC 5.3.1.28). Catalysed by D-sedoheptulose 7-phosphate isomerase: gmhA1.
(2) D-glycero-alpha-D-manno-Heptose 7-phosphate => D-glycero-alpha-D-manno-Heptose 1,7-bisphosphate. Reaction R09770. No gene is listed for this step.
(3) D-glycero-alpha-D-manno-Heptose 1,7-bisphosphate => D-glycero-alpha-D-manno-Heptose 1-phosphate. D-glycero-alpha-D-manno-Heptose 1,7-bisphosphate + H2O <=> D-glycero-alpha-D-manno-Heptose 1-phosphate + Orthophosphate (R09771, EC 3.1.3.83). Catalysed by D-glycero-D-manno-heptose 1,7-bisphosphate phosphatase: THMIRHAS_03530.
(4) D-glycero-alpha-D-manno-Heptose 1-phosphate => GDP-D-glycero-alpha-D-manno-heptose. Reaction R09772. No gene is listed for this step.

Further reactions:
  UDP-glucose => UDP-glucuronate. UDP-glucose + H2O + 2 NAD+ <=> UDP-glucuronate + 2 NADH + 2 H+ (R00286, EC 1.1.1.22). Catalysed by UDPglucose 6-dehydrogenase: ugd (THMIRHAS_05930), THMIRHAS_06350.
  D-Mannose 1-phosphate <=> GDP-mannose. GTP + D-Mannose 1-phosphate <=> Diphosphate + GDP-mannose (R00885, EC 2.7.7.13). Catalysed by mannose-1-phosphate guanylyltransferase: THMIRHAS_05060.
  D-Glucose 1-phosphate <=> UDP-glucose. UTP + D-Glucose 1-phosphate <=> Diphosphate + UDP-glucose (R00289, EC 2.7.7.9). Catalysed by UTP--glucose-1-phosphate uridylyltransferase: galU (THMIRHAS_05950).
  N-Acetyl-alpha-D-glucosamine 1-phosphate => UDP-N-acetyl-alpha-D-glucosamine. UTP + N-Acetyl-alpha-D-glucosamine 1-phosphate <=> Diphosphate + UDP-N-acetyl-alpha-D-glucosamine (R00416, EC 2.7.7.23). Catalysed by bifunctional UDP-N-acetylglucosamine pyrophosphorylase / glucosamine-1-phosphate N-acetyltransferase: glmU (THMIRHAS_24690).

Modules complete in this genome:
  CMP-KDO biosynthesis, ribulose-5P => CMP-KDO (M00063)
  dTDP-L-Rha biosynthesis, Glc-1P => dTDP-L-Rha (M00793)
  UDP-QuiNAc biosynthesis, UDP-GlcNAc => UDP-QuiNAc (M01009)
  GDP-6-deoxy-Tal biosynthesis, GDP-Man => GDP-6-deoxy-Tal (M01019)
